# Lipopolysaccharide biosynthesis - Flavobacterium crocinum
KEGG pathway fcr00540
Organism: Flavobacterium crocinum (Prokaryotes > Bacteria > Bacteroidota > Flavobacterium)
The steps and any description are KEGG's general ones. This genome's genes are matched to them by orthology.
Class: Metabolism > Glycan biosynthesis and metabolism

Lipopolysaccharide (LPS) is the major component of the outer membrane of Gram-negative bacteria consisting of three domains: a hydrophobic anchor called lipid A, a non-repeating core oligosaccharide (OS) and a repetitive glycan polymer called O-antigen or O-polysaccharide (O-PS). The enzymes for the biosynthesis of lipid A are well conserved among Gram-negative bacterial species. The core OS connecting lipid A with O-antigen is divided into inner and outer parts. Five core types, K-12 and R1-R4, are identified in Escherichia coli, with the common inner part composed of Kdo (ketodeoxyoctulosonic acid) and Hep (heptose) residues and the outer part made of various sugar residues. O-antigen is the most variable part used for serotyping of pathogenic Escherichia coli, where about 170 types are known. All three domains are involved in toxicity, pathogenicity, antimicrobial resistance and other activities.

KDO2-lipid A biosynthesis, Raetz pathway, LpxL-LpxM type (module M00060, partly present):
(1) UDP-N-acetyl-alpha-D-glucosamine => UDP-3-O-(3-hydroxytetradecanoyl)-N-acetylglucosamine. (3R)-3-Hydroxytetradecanoyl-[acyl-carrier protein] + UDP-N-acetyl-alpha-D-glucosamine <=> Acyl-carrier protein + UDP-3-O-(3-hydroxytetradecanoyl)-N-acetylglucosamine (R04567, EC 2.3.1.129). Catalysed by UDP-N-acetylglucosamine acyltransferase: HYN56_17635.
(2) UDP-3-O-(3-hydroxytetradecanoyl)-N-acetylglucosamine => UDP-3-O-(3-hydroxytetradecanoyl)-D-glucosamine. UDP-3-O-(3-hydroxytetradecanoyl)-N-acetylglucosamine + H2O <=> UDP-3-O-(3-hydroxytetradecanoyl)-D-glucosamine + Acetate (R04587, EC 3.5.1.108). Catalysed by UDP-3-O-[3-hydroxymyristoyl] N-acetylglucosamine deacetylase / 3-hydroxyacyl-[acyl-carrier-protein] dehydratase: HYN56_17630.
(3) UDP-3-O-(3-hydroxytetradecanoyl)-D-glucosamine => UDP-2,3-bis(3-hydroxytetradecanoyl)glucosamine. UDP-3-O-(3-hydroxytetradecanoyl)-D-glucosamine + (3R)-3-Hydroxytetradecanoyl-[acyl-carrier protein] <=> UDP-2,3-bis(3-hydroxytetradecanoyl)glucosamine + Acyl-carrier protein (R04550, EC 2.3.1.191). Catalysed by UDP-3-O-[3-hydroxymyristoyl] glucosamine N-acyltransferase: lpxD (HYN56_13930), lpxD (HYN56_17625), HYN56_17645.
(4) UDP-2,3-bis(3-hydroxytetradecanoyl)glucosamine => Lipid X. UDP-2,3-bis(3-hydroxytetradecanoyl)glucosamine + H2O <=> UMP + Lipid X (R04549, EC 3.6.1.54). Catalysed by UDP-2,3-diacylglucosamine hydrolase: HYN56_03060.
(5) UDP-2,3-bis(3-hydroxytetradecanoyl)glucosamine + Lipid X => Lipid A disaccharide. UDP-2,3-bis(3-hydroxytetradecanoyl)glucosamine + Lipid X <=> UDP + Lipid A disaccharide (R04606, EC 2.4.1.182). Catalysed by lipid-A-disaccharide synthase: HYN56_07405.
(6) Lipid A disaccharide => 2,3,2'3'-Tetrakis(3-hydroxytetradecanoyl)-D-glucosaminyl-1,6-beta-D-glucosamine 1,4'-bisphosphate. ATP + Lipid A disaccharide <=> ADP + 2,3,2'3'-Tetrakis(3-hydroxytetradecanoyl)-D-glucosaminyl-1,6-beta-D-glucosamine 1,4'-bisphosphate (R04657, EC 2.7.1.130). Catalysed by tetraacyldisaccharide 4'-kinase: lpxK (HYN56_01165).
(7) 2,3,2'3'-Tetrakis(3-hydroxytetradecanoyl)-D-glucosaminyl-1,6-beta-D-glucosamine 1,4'-bisphosphate => 3-Deoxy-D-manno-octulosonyl-lipid IV(A). 2,3,2'3'-Tetrakis(3-hydroxytetradecanoyl)-D-glucosaminyl-1,6-beta-D-glucosamine 1,4'-bisphosphate + CMP-3-deoxy-D-manno-octulosonate <=> 3-Deoxy-D-manno-octulosonyl-lipid IV(A) + CMP (R04658, EC 2.4.99.12). Catalysed by 3-deoxy-D-manno-octulosonic-acid transferase: HYN56_09085.
(8) 3-Deoxy-D-manno-octulosonyl-lipid IV(A) => KDO2-lipid IVA. 3-Deoxy-D-manno-octulosonyl-lipid IV(A) + CMP-3-deoxy-D-manno-octulosonate <=> KDO2-lipid IVA + CMP (R05074, EC 2.4.99.13). Catalysed by 3-deoxy-D-manno-octulosonic-acid transferase: HYN56_09085.
(9) KDO2-lipid IVA => Lauroyl-KDO2-lipid IV(A). Reaction R05146. No gene is listed for this step.
(10) Lauroyl-KDO2-lipid IV(A) => KDO2-lipid A. Reaction R05075. No gene is listed for this step.

Further reactions:
4'-Dephosphorylated 1-PEtN-KDO-lipid A => H. pylori KDO-lipid A. 4'-Dephosphorylated 1-PEtN-KDO-lipid A + H2O <=> H. pylori KDO-lipid A + (R)-3-(Tetradecanoyloxy)hexadecanoic acid (R12204, EC 3.1.1.-). Catalysed by lipid A 3-O-deacylase: HYN56_03145.
KDO2-lipid A => 3'-O-Deacylated KDO2-lipid A. KDO2-lipid A + H2O <=> 3'-O-Deacylated KDO2-lipid A + (R)-3-(Tetradecanoyloxy)tetradecanoic acid (R12196, EC 3.1.1.-). Catalysed by lipid A 3-O-deacylase: HYN56_03145.
3-Deoxy-D-manno-octulosonyl-lipid IV(A) + CMP-3-deoxy-D-manno-octulosonate <=> Di[3-deoxy-D-manno-octulosonyl]-lipid IV(A) + CMP (R06285, EC 2.4.99.13). Catalysed by 3-deoxy-D-manno-octulosonic-acid transferase: HYN56_09085.

Other genes on the map:
HYN56_21660: lipid
HYN56_05255: hypothetical protein [K02847; EC 2.4.99.26]
